A KEGG organism pathway
Organism: Magnolia sinica (Eukaryotes > Plants > other Core angiosperms > Magnolia family)
Genes are placed on KEGG's reference pathway by orthology. The organism may not use every step.

## Reaction sequence 1 (genes listed for only part of it)
1) (S)-2,3-Epoxysqualene <=> Cycloartenol (R03200, EC 5.4.99.8). Catalysed by cycloartenol synthase: 131256579, 131256581, 131256586, 131256587.
2) Cycloartenol => 24-Methylidenecycloartanol. Cycloartenol + S-Adenosyl-L-methionine <=> 24-Methylidenecycloartanol + S-Adenosyl-L-homocysteine (R07481, EC 2.1.1.41). Catalysed by sterol 24-C-methyltransferase: 131221626, 131222583.
3) 24-Methylidenecycloartanol => 3beta-Hydroxy-4beta,14alpha-dimethyl-9beta,19-cyclo-5alpha-ergost-24(24(1))-en-4alpha-carboxylate. 24-Methylidenecycloartanol + 6 Ferrocytochrome b5 + 3 Oxygen + 6 H+ <=> 3beta-Hydroxy-4beta,14alpha-dimethyl-9beta,19-cyclo-5alpha-ergost-24(24(1))-en-4alpha-carboxylate + 6 Ferricytochrome b5 + 4 H2O (R12377, EC 1.14.18.10). Catalysed by plant 4,4-dimethylsterol C-4alpha-methyl-monooxygenase: 131248396.
4) 3beta-Hydroxy-4beta,14alpha-dimethyl-9beta,19-cyclo-5alpha-ergost-24(24(1))-en-4alpha-carboxylate => Cycloeucalenone. 3beta-Hydroxy-4beta,14alpha-dimethyl-9beta,19-cyclo-5alpha-ergost-24(24(1))-en-4alpha-carboxylate + NAD+ <=> Cycloeucalenone + NADH + CO2 + H+ (R12371, EC 1.1.1.418). Catalysed by plant 3beta-hydroxysteroid-4alpha-carboxylate 3-dehydrogenase: 131251702, 131246402.
5) Cycloeucalenone => Cycloeucalenol. Reaction R12399. No gene is listed for this step.
6) Cycloeucalenol <=> Obtusifoliol (R03775, EC 5.5.1.9). Catalysed by cycloeucalenol cycloisomerase: 131246316.
7) Obtusifoliol => 4alpha-Methyl-5alpha-ergosta-8,14,24(28)-trien-3beta-ol. Obtusifoliol + 3 [Reduced NADPH---hemoprotein reductase] + 3 Oxygen <=> 4alpha-Methyl-5alpha-ergosta-8,14,24(28)-trien-3beta-ol + Formate + 3 [Oxidized NADPH---hemoprotein reductase] + 4 H2O (R05731, EC 1.14.14.154). Catalysed by sterol 14alpha-demethylase: 131239284.
8) 4alpha-Methyl-5alpha-ergosta-8,14,24(28)-trien-3beta-ol => 4alpha-Methylfecosterol. 4alpha-Methyl-5alpha-ergosta-8,14,24(28)-trien-3beta-ol + NADPH + H+ <=> 4alpha-Methylfecosterol + NADP+ (R07483, EC 1.3.1.70). Catalysed by Delta14-sterol reductase: 131224703, 131225067, 131234349.
9) 4alpha-Methylfecosterol <=> 24-Methylenelophenol (R07484, EC 5.3.3.5). Catalysed by cholestenol Delta-isomerase: 131241364.
10) 24-Methylenelophenol => 24-Ethylidenelophenol. S-Adenosyl-L-methionine + 24-Methylenelophenol <=> S-Adenosyl-L-homocysteine + 24-Ethylidenelophenol (R05776, EC 2.1.1.143). Catalysed by 24-methylenesterol C-methyltransferase: 131243194.
11) 24-Ethylidenelophenol => 4alpha-Carboxy-stigmasta-7,24(24(1))-dien-3beta-ol. 24-Ethylidenelophenol + 6 Ferrocytochrome b5 + 3 Oxygen + 6 H+ <=> 4alpha-Carboxy-stigmasta-7,24(24(1))-dien-3beta-ol + 6 Ferricytochrome b5 + 4 H2O (R12379, EC 1.14.18.11). Catalysed by plant 4alpha-monomethylsterol monooxygenase: 131252805, 131243823.
12) 4alpha-Carboxy-stigmasta-7,24(24(1))-dien-3beta-ol => Avenastenone. 4alpha-Carboxy-stigmasta-7,24(24(1))-dien-3beta-ol + NAD+ <=> Avenastenone + NADH + CO2 + H+ (R12376, EC 1.1.1.418). Catalysed by plant 3beta-hydroxysteroid-4alpha-carboxylate 3-dehydrogenase: 131251702, 131246402.
13) Avenastenone => Delta7-Avenasterol. Reaction R12401. No gene is listed for this step.
14) Delta7-Avenasterol => 5-Dehydroavenasterol. Delta7-Avenasterol + 2 Ferrocytochrome b5 + Oxygen + 2 H+ <=> 5-Dehydroavenasterol + 2 Ferricytochrome b5 + 2 H2O (R07486, EC 1.14.19.20). Catalysed by Delta7-sterol 5-desaturase: 131237618.
15) 5-Dehydroavenasterol <=> Isofucosterol (R07487, EC 1.3.1.21). Catalysed by 7-dehydrocholesterol reductase: 131256646.
16) Isofucosterol => beta-Sitosterol. Isofucosterol + NADPH + H+ <=> beta-Sitosterol + NADP+ (R07488, EC 1.3.1.-). Catalysed by Delta24-sterol reductase: 131236860.
17) From the product of step 9: 24-Methylenelophenol => 3beta-Hydroxyergosta-7,24(24(1))-dien-4alpha-carboxylate. 24-Methylenelophenol + 6 Ferrocytochrome b5 + 3 Oxygen + 6 H+ <=> 3beta-Hydroxyergosta-7,24(24(1))-dien-4alpha-carboxylate + 6 Ferricytochrome b5 + 4 H2O (R12378, EC 1.14.18.11). Catalysed by plant 4alpha-monomethylsterol monooxygenase: 131252805, 131243823.
18) 3beta-Hydroxyergosta-7,24(24(1))-dien-4alpha-carboxylate => Episterone. 3beta-Hydroxyergosta-7,24(24(1))-dien-4alpha-carboxylate + NAD+ <=> Episterone + NADH + CO2 + H+ (R12375, EC 1.1.1.418). Catalysed by plant 3beta-hydroxysteroid-4alpha-carboxylate 3-dehydrogenase: 131251702, 131246402.
19) Episterone => Episterol. Reaction R12400. No gene is listed for this step.
20) Episterol => 5-Dehydroepisterol. Episterol + 2 Ferrocytochrome b5 + Oxygen + 2 H+ <=> 5-Dehydroepisterol + 2 Ferricytochrome b5 + 2 H2O (R07491, EC 1.14.19.20). Catalysed by Delta7-sterol 5-desaturase: 131237618.
21) 5-Dehydroepisterol <=> 24-Methylenecholesterol (R07492, EC 1.3.1.21). Catalysed by 7-dehydrocholesterol reductase: 131256646.
22) 24-Methylenecholesterol => Campesterol. 24-Methylenecholesterol + NADPH + H+ <=> Campesterol + NADP+ (R07493, EC 1.3.1.-). Catalysed by Delta24-sterol reductase: 131236860.

## Reaction sequence 2 (genes listed for only part of it)
1) trans,trans-Farnesyl diphosphate => Presqualene diphosphate. 2 trans,trans-Farnesyl diphosphate <=> Diphosphate + Presqualene diphosphate (R00702, EC 2.5.1.21). Catalysed by farnesyl-diphosphate farnesyltransferase: 131256673, 131217256.
2) Presqualene diphosphate => Squalene. Presqualene diphosphate + NADPH + H+ <=> Diphosphate + Squalene + NADP+ (R02872, EC 2.5.1.21). Catalysed by farnesyl-diphosphate farnesyltransferase: 131256673, 131217256.
3) Squalene => (S)-2,3-Epoxysqualene. Squalene + Oxygen + [Reduced NADPH---hemoprotein reductase] <=> (S)-2,3-Epoxysqualene + [Oxidized NADPH---hemoprotein reductase] + H2O (R02874, EC 1.14.14.17). Catalysed by squalene monooxygenase: 131218840, 131228674.
4) (S)-2,3-Epoxysqualene => Lanosterol. Reaction R03199. No gene is listed for this step.
5) Lanosterol => 4,4-Dimethyl-5alpha-cholesta-8,14,24-trien-3beta-ol. Lanosterol + 3 [Reduced NADPH---hemoprotein reductase] + 3 Oxygen <=> 4,4-Dimethyl-5alpha-cholesta-8,14,24-trien-3beta-ol + Formate + 3 [Oxidized NADPH---hemoprotein reductase] + 4 H2O (R05640, EC 1.14.14.154). Catalysed by sterol 14alpha-demethylase: 131239284.
6) 4,4-Dimethyl-5alpha-cholesta-8,14,24-trien-3beta-ol => 14-Demethyllanosterol. 14-Demethyllanosterol + NADP+ <=> 4,4-Dimethyl-5alpha-cholesta-8,14,24-trien-3beta-ol + NADPH + H+ (R05639, EC 1.3.1.70). Catalysed by Delta14-sterol reductase: 131224703, 131225067, 131234349.
7) 14-Demethyllanosterol => 4alpha-Methylzymosterol-4-carboxylate. Reaction R07509. No gene is listed for this step.
8) 4alpha-Methylzymosterol-4-carboxylate => 3-Keto-4-methylzymosterol. Reaction R07494. No gene is listed for this step.
9) 3-Keto-4-methylzymosterol => 4alpha-Methylzymosterol. Reaction R07495. No gene is listed for this step.
10) 4alpha-Methylzymosterol => 4alpha-Carboxy-5alpha-cholesta-8,24-dien-3beta-ol. Reaction R12403. No gene is listed for this step.
11) 4alpha-Carboxy-5alpha-cholesta-8,24-dien-3beta-ol => Zymosterone. Reaction R12404. No gene is listed for this step.
12) Zymosterone => Zymosterol. Reaction R12405. No gene is listed for this step.
13) Zymosterol <=> 5alpha-Cholest-8-en-3beta-ol. Zymosterol + NADPH + H+ <=> 5alpha-Cholest-8-en-3beta-ol + NADP+ (R07498, EC 1.3.1.72). Catalysed by Delta24-sterol reductase: 131236860.
14) 5alpha-Cholest-8-en-3beta-ol => Lathosterol. Lathosterol <=> 5alpha-Cholest-8-en-3beta-ol (R03353, EC 5.3.3.5). Catalysed by cholestenol Delta-isomerase: 131241364.
15) Lathosterol => 7-Dehydrocholesterol. Lathosterol + 2 Ferrocytochrome b5 + Oxygen + 2 H+ <=> 7-Dehydrocholesterol + 2 Ferricytochrome b5 + 2 H2O (R07215, EC 1.14.19.20). Catalysed by Delta7-sterol 5-desaturase: 131237618.
16) 7-Dehydrocholesterol => Cholesterol. Cholesterol + NAD+ <=> 7-Dehydrocholesterol + NADH + H+ (R01451, EC 1.3.1.21). Catalysed by 7-dehydrocholesterol reductase: 131256646. Alternatively: Cholesterol + NADP+ <=> 7-Dehydrocholesterol + NADPH + H+ (R01456, EC 1.3.1.21). Catalysed by 7-dehydrocholesterol reductase: 131256646.

## Further reactions
Zymosterol => Fecosterol. S-Adenosyl-L-methionine + Zymosterol <=> S-Adenosyl-L-homocysteine + Fecosterol (R04427, EC 2.1.1.41). Catalysed by sterol 24-C-methyltransferase: 131221626, 131222583.
beta-Sitosterol => Stigmasterol. beta-Sitosterol + NADPH + H+ + Oxygen <=> Stigmasterol + NADP+ + 2 H2O (R07489, EC 1.14.19.41). Catalysed by sterol 22-desaturase: 131245570.
Episterol => 5,7,24(28)-Ergostatrienol. Episterol + 2 Ferrocytochrome b5 + Oxygen + 2 H+ <=> 5,7,24(28)-Ergostatrienol + 2 Ferricytochrome b5 + 2 H2O (R07505). Catalysed by Delta7-sterol 5-desaturase: 131237618.
24-Methylenecholesterol => 24-epi-Campesterol. 24-Methylenecholesterol + NADPH + H+ <=> 24-epi-Campesterol + NADP+ (R11096, EC 1.3.1.-). Catalysed by Delta24-sterol reductase: 131236860.
24-epi-Campesterol => Brassicasterol. 24-epi-Campesterol + NADPH + H+ + Oxygen <=> Brassicasterol + NADP+ + 2 H2O (R11097, EC 1.14.19.41). Catalysed by sterol 22-desaturase: 131245570.
Lanosterol <=> 24,25-Dihydrolanosterol. Lanosterol + NADPH + H+ <=> 24,25-Dihydrolanosterol + NADP+ (R03689, EC 1.3.1.72). Catalysed by Delta24-sterol reductase: 131236860.
Lanosterol => 4,4-Dimethyl-5alpha-cholesta-8,14,24-trien-3beta-ol. Lanosterol + 6 Reduced ferredoxin + 6 H+ + 3 Oxygen <=> 4,4-Dimethyl-5alpha-cholesta-8,14,24-trien-3beta-ol + Formate + 6 Oxidized ferredoxin + 4 H2O (R12323, EC 1.14.15.36). Catalysed by sterol 14alpha-demethylase: 131239284.
14-Demethyllanosterol <=> 4,4-Dimethyl-5alpha-cholesta-8-en-3beta-ol. 14-Demethyllanosterol + NADPH + H+ <=> 4,4-Dimethyl-5alpha-cholesta-8-en-3beta-ol + NADP+ (R07499, EC 1.3.1.72). Catalysed by Delta24-sterol reductase: 131236860.
Zymosterol <=> 5alpha-Cholesta-7,24-dien-3beta-ol (R04804, EC 5.3.3.5). Catalysed by cholestenol Delta-isomerase: 131241364.
7-Dehydrodesmosterol <=> 7-Dehydrocholesterol. 7-Dehydrodesmosterol + NADPH + H+ <=> 7-Dehydrocholesterol + NADP+ (R07507, EC 1.3.1.72). Catalysed by Delta24-sterol reductase: 131236860.
Lathosterol <=> 5alpha-Cholesta-7,24-dien-3beta-ol. Lathosterol + NADP+ <=> 5alpha-Cholesta-7,24-dien-3beta-ol + NADPH + H+ (R05703, EC 1.3.1.72). Catalysed by Delta24-sterol reductase: 131236860.
Cholesterol <=> Desmosterol. Cholesterol + NADP+ <=> Desmosterol + H+ + NADPH (R01457, EC 1.3.1.72). Catalysed by Delta24-sterol reductase: 131236860.
Cholesterol ester => Cholesterol. Cholesterol ester + H2O <=> Cholesterol + Fatty acid (R01462, EC 3.1.1.13). Catalysed by lysosomal acid lipase/cholesteryl ester hydrolase: 131219602, 131219603, 131237705, 131229687; TAG lipase / steryl ester hydrolase / phospholipase A2 / LPA acyltransferase: 131250794.

Name of this pathway: Steroid biosynthesis - Magnolia sinica
KEGG pathway msin00100
Class: Metabolism > Lipid metabolism

## Modules complete in this genome
Phytosterol biosynthesis, squalene 2,3-epoxide => campesterol/sitosterol (M00917)
